Carbohydrate-active enzymes of one genome, by CAZy family (locus or protein name [GenBank protein]).
Glycoside Hydrolases (GH) in 45 proteins; GlycosylTransferases (GT) in 47 proteins; Carbohydrate Esterases (CE) in 4 proteins; Carbohydrate-Binding Modules (CBM) in 8 proteins

GH1
  ORIO_05585 [ULB09396.1]
GH3
  ORIO_04145 [ULB09119.1]
GH8
  ORIO_20620 [ULB12205.1]
  ORIO_04670 [ULB09215.1]
GH13
  ORIO_08360 [ULB09927.1]
  ORIO_08385 (TreS) [ULB09932.1]
  ORIO_00140 [ULB08351.1]
  ORIO_13220 [ULB10863.1]
  ORIO_08390 [ULB09933.1]
GH16
  ORIO_23240 [ULB12679.1]
  ORIO_11520 [ULB10530.1]
  ORIO_09360 [ULB10109.1]
GH23
  ORIO_23500 [ULB12731.1]
  ORIO_01495 [ULB08617.1]
  ORIO_02270 [ULB08761.1]
  ORIO_00655 [ULB08452.1]
  ORIO_02945 [ULB08889.1]
GH24
  ORIO_02245 [ULB08757.1]
GH25
  ORIO_16650 [ULB11495.1]
GH26
  ORIO_06295 [ULB09536.1]
GH77
  ORIO_08365 (MalQ) [ULB09928.1]
GH102
  ORIO_14825 [ULB11172.1]
GH103
  ORIO_16515 [ULB11468.1]
  ORIO_03750 [ULB09046.1]
  ORIO_00250 [ULB08373.1]
GH108
  ORIO_04125 [ULB09115.1]
GH186
  ORIO_16795 [ULB11524.1]
  ORIO_08255 [ULB09908.1]
GH191
  ORIO_20045 [ULB12104.1]
  ORIO_20090 [ULB12113.1]
GHnc
  ORIO_22440 [ULB12534.1]
  ORIO_21215 [ULB12314.1]
  ORIO_23855 [ULB12798.1]
  ORIO_15140 [ULB11235.1]
  ORIO_13630 [ULB10943.1]
  ORIO_17895 [ULB11730.1]
  ORIO_07995 [ULB09857.1]
GT2
  ORIO_20610 (BcsA) [ULB12203.1]
  ORIO_19930 [ULB12081.1]
  ORIO_19150 [ULB11940.1]
  ORIO_19675 [ULB12044.1]
  ORIO_09300 [ULB10097.1]
  ORIO_06290 [ULB09535.1]
  ORIO_09350 [ULB10107.1]
  ORIO_03345 [ULB08967.1]
  ORIO_09355 [ULB10108.1]
  ORIO_08265 (MdoH) [ULB09910.1]
  ORIO_09295 [ULB10096.1]
  ORIO_04660 (BcsA) [ULB09213.1]
  ORIO_17870 [ULB11725.1]
  ORIO_13380 [ULB10894.1]
GT4
  ORIO_21915 (fragment) [ULB12441.1]
  ORIO_20075 (PelF) [ULB12110.1]
  ORIO_02685 [ULB08837.1]
  ORIO_00155 [ULB08354.1]
  ORIO_17865 [ULB11724.1]
  ORIO_11545 [ULB10535.1]
  ORIO_17095 [ULB11583.1]
  ORIO_17875 [ULB11726.1]
  ORIO_13900 [ULB10997.1]
GT5
  ORIO_05530 (GlgA) [ULB09386.1]
GT8
  ORIO_13295 [ULB10878.1]
  ORIO_09275 [ULB10092.1]
GT19
  ORIO_10070 (LpxB) [ULB10242.1]
GT20
  ORIO_13395 (OtsA) [ULB10897.1]
GT21
  ORIO_03735 [ULB09043.1]
GT28
  ORIO_03520 [ULB09001.1]
GT30
  ORIO_00295 [ULB08382.1]
  ORIO_06495 [ULB09573.1]
GT35
  ORIO_05515 [ULB09383.1]
GT51
  ORIO_00620 [ULB08445.1]
  ORIO_14290 (MtgA) [ULB11066.1]
  ORIO_00060 (PbpC) [ULB08335.1]
  ORIO_08770 [ULB09994.1]
GT84+GH189+GH94
  ORIO_18325 [ULB11801.1]
GT107+GT2
  ORIO_19740 [ULB12051.1]
GT119
  ORIO_07705 (RodA) [ULB09799.1]
  ORIO_03515 (FtsW) [ULB09000.1]
GT121
  ORIO_17880 [ULB11727.1]
GTnc
  ORIO_11540 [ULB10534.1]
  ORIO_00160 [ULB08355.1]
  ORIO_15920 [ULB11355.1]
  ORIO_18080 [ULB11764.1]
CE4
  ORIO_12925 (PuuE) [ULB10806.1]
CE9
  ORIO_14560 (NagA) [ULB11119.1]
CE11
  ORIO_03560 (LpxC) [ULB09009.1]
CE21
  ORIO_20055 [ULB12106.1]
CBM48+GH13
  ORIO_08370 (TreZ) [ULB09929.1]
  ORIO_10715 (GlgX) [ULB10369.1]
  ORIO_05520 (GlgB) [ULB09384.1]
  ORIO_08375 (GlgX) [ULB09930.1]
  ORIO_05535 (GlgX) [ULB09387.1]
  ORIO_08380 (GlgB) [ULB09931.1]
CBM50
  ORIO_09390 [ULB10115.1]
  ORIO_08840 [ULB10006.1]

This is Cereibacter azotoformans ORIO.